Carbon fixation pathways in prokaryotes - Agrobacterium pusense CFBP5875
KEGG pathway rpus00720
Organism: Agrobacterium pusense CFBP5875 (Prokaryotes > Bacteria > Alphaproteobacteria > Agrobacterium)
Genes are placed on KEGG's reference pathway by orthology. The organism may not use every step.
Class: Metabolism > Energy metabolism

[Reductive citrate cycle (Arnon-Buchanan cycle) (module M00173, partly present)]
1. Acetyl-CoA => Pyruvate. Reaction R01196 or R10866. No gene is listed for this step.
2. Pyruvate => Phosphoenolpyruvate. ATP + Pyruvate + Orthophosphate <=> AMP + Phosphoenolpyruvate + Diphosphate (R00206, EC 2.7.9.1). Catalysed by pyruvate, orthophosphate dikinase: CFBP5875_02540.
3. Phosphoenolpyruvate => Oxaloacetate. Reaction R00345. No gene is listed for this step.
* Alternative to steps 2-3: Pyruvate => Oxaloacetate. ATP + Pyruvate + HCO3- <=> ADP + Orthophosphate + Oxaloacetate (R00344, EC 6.4.1.1). Catalysed by pyruvate carboxylase: pyc (CFBP5875_12055).
4. Oxaloacetate => (S)-Malate. (S)-Malate + NAD+ <=> Oxaloacetate + NADH + H+ (R00342, EC 1.1.1.37). Catalysed by malate dehydrogenase: mdh (CFBP5875_11610).
5. (S)-Malate <=> Fumarate. (S)-Malate <=> Fumarate + H2O (R01082, EC 4.2.1.2). Catalysed by fumarate hydratase, class II: fumC (CFBP5875_06710).
6. Fumarate <=> Succinate. Quinone + Succinate <=> Hydroquinone + Fumarate (R02164, EC 1.3.5.1). Catalysed by succinate dehydrogenase flavoprotein subunit: CFBP5875_11630; succinate dehydrogenase iron-sulfur subunit: CFBP5875_11625; succinate dehydrogenase cytochrome b subunit: sdhC (CFBP5875_11640); succinate dehydrogenase membrane anchor subunit: sdhD (CFBP5875_11635).
7. Succinate => Succinyl-CoA. ATP + Succinate + CoA <=> ADP + Orthophosphate + Succinyl-CoA (R00405, EC 6.2.1.5). Catalysed by succinyl-CoA synthetase alpha subunit: sucD (CFBP5875_11600); succinyl-CoA synthetase beta subunit: sucC (CFBP5875_11605).
8. Succinyl-CoA => 2-Oxoglutarate. Reaction R01197. No gene is listed for this step.
9. 2-Oxoglutarate => Isocitrate. Isocitrate + NADP+ <=> 2-Oxoglutarate + CO2 + NADPH + H+ (R00267, EC 1.1.1.42). Catalysed by isocitrate dehydrogenase: CFBP5875_07960.
10. Isocitrate => cis-Aconitate. Isocitrate <=> cis-Aconitate + H2O (R01900, EC 4.2.1.3). Catalysed by aconitate hydratase: acnA (CFBP5875_11845); aconitate hydratase 2 / 2-methylisocitrate dehydratase: CFBP5875_14255.
11. cis-Aconitate => Citrate. Citrate <=> cis-Aconitate + H2O (R01325, EC 4.2.1.3). Catalysed by aconitate hydratase: acnA; aconitate hydratase 2 / 2-methylisocitrate dehydratase: CFBP5875_14255.
12. Citrate => (3S)-Citryl-CoA. Reaction R01322. No gene is listed for this step.
13. (3S)-Citryl-CoA => Oxaloacetate + Acetyl-CoA. Reaction R00354. No gene is listed for this step.

[Further reactions]
* Acetyl-CoA => Malonyl-CoA. ATP + Acetyl-CoA + HCO3- <=> ADP + Orthophosphate + Malonyl-CoA (R00742, EC 6.4.1.2). Catalysed by acetyl-CoA carboxylase, biotin carboxylase subunit: accC (CFBP5875_05540); acetyl-CoA carboxylase carboxyl transferase subunit alpha: CFBP5875_17030; acetyl-CoA carboxylase carboxyl transferase subunit beta: CFBP5875_12690; acetyl-CoA carboxylase biotin carboxyl carrier protein: CFBP5875_05545.
* (S)-Methylmalonyl-CoA => (R)-Methylmalonyl-CoA. (R)-Methylmalonyl-CoA <=> (S)-Methylmalonyl-CoA (R02765, EC 5.1.99.1). Catalysed by methylmalonyl-CoA/ethylmalonyl-CoA epimerase: mce (CFBP5875_16775).
* (R)-Methylmalonyl-CoA <=> Succinyl-CoA (R00833, EC 5.4.99.2). Catalysed by methylmalonyl-CoA mutase: scpA (CFBP5875_16780).
* Acetoacetyl-CoA => Acetyl-CoA. 2 Acetyl-CoA <=> CoA + Acetoacetyl-CoA (R00238, EC 2.3.1.9). Catalysed by acetyl-CoA C-acetyltransferase: CFBP5875_00715, CFBP5875_11065, CFBP5875_12260.
* 10-Formyltetrahydrofolate => 5,10-Methenyltetrahydrofolate. 5,10-Methenyltetrahydrofolate + H2O <=> 10-Formyltetrahydrofolate + H+ (R01655, EC 3.5.4.9). Catalysed by methylenetetrahydrofolate dehydrogenase (NADP+) / methenyltetrahydrofolate cyclohydrolase: CFBP5875_01160.
* 5,10-Methenyltetrahydrofolate => 5,10-Methylenetetrahydrofolate. 5,10-Methylenetetrahydrofolate + NADP+ <=> 5,10-Methenyltetrahydrofolate + NADPH (R01220, EC 1.5.1.5). Catalysed by methylenetetrahydrofolate dehydrogenase (NADP+) / methenyltetrahydrofolate cyclohydrolase: CFBP5875_01160.
* 5,10-Methylenetetrahydrofolate => 5-Methyltetrahydrofolate. 5-Methyltetrahydrofolate + NAD+ <=> 5,10-Methylenetetrahydrofolate + NADH + H+ (R07168, EC 1.5.1.54). Catalysed by methylenetetrahydrofolate reductase (NADH): CFBP5875_07420, metF (CFBP5875_09025).
* Acetate => Acetyl-CoA. ATP + Acetate + CoA <=> AMP + Diphosphate + Acetyl-CoA (R00235, EC 6.2.1.1). Catalysed by acetyl-CoA synthetase: acs (CFBP5875_12140).
